Organism: Oryza sativa ssp. indica
Source: MapMan bin assignment (PLAZA 5.0)

Genes assigned to this bin (18):
OsR498G0202802200.01, OsR498G0305090400.01, OsR498G0713503800.01, OsR498G0713503900.01, OsR498G0713506300.01, OsR498G0714085700.01, OsR498G0714086300.01, OsR498G0714786700.01, OsR498G0714787300.01, OsR498G0815951700.01, OsR498G0815952700.01, OsR498G0916888600.01, OsR498G0916892000.01, OsR498G0916893600.01, OsR498G0916894000.01, OsR498G0917879400.01, OsR498G1018787300.01, OsR498G1120082900.01

MapMan bin: Protein homeostasis > ubiquitin-proteasome system > ubiquitin-fold protein conjugation > Cullin-based ubiquitylation complexes > SKP1-CUL1-FBX (SCF) E3 ubiquitin ligase complexes > target protein binding component SKP1/ASK1
Identifier: 19.2.2.8.1.2
Parent bin: Protein homeostasis > ubiquitin-proteasome system > ubiquitin-fold protein conjugation > Cullin-based ubiquitylation complexes > SKP1-CUL1-FBX (SCF) E3 ubiquitin ligase complexes
